Organism: Fictibacillus arsenicus. Proteins placed by automatic annotation (unreviewed entries).

Member: molybdopterin molybdotransferase (EC 2.10.1.1). Genes: ABE41_008420 (A0A1B1Z3Y4)
  adenylyl-molybdopterin + molybdate = Mo-molybdopterin + AMP + H(+) [RHEA:35047]
Member: GTP 3',8-cyclase (EC 4.1.99.22). Genes: moaA (ABE41_016575, A0A1B1Z848)
  GTP + AH2 + S-adenosyl-L-methionine = (8S)-3',8-cyclo-7,8-dihydroguanosine 5'-triphosphate + 5'-deoxyadenosine + L-methionine + A + H(+) [RHEA:49576]
Member: cyclic pyranopterin monophosphate synthase (EC 4.6.1.17). Genes: moaC (ABE41_002695, A0A1B1Z0J6)
  (8S)-3',8-cyclo-7,8-dihydroguanosine 5'-triphosphate = cyclic pyranopterin phosphate + diphosphate [RHEA:49580]
Other members. Genes: ABE41_008435 (A0A1B1Z3N7), ABE41_014420 (A0A1B1Z6Y8)

Pathway: molybdopterin biosynthesis (cofactor biosynthesis) in Fictibacillus arsenicus.
